L-serine biosynthesis in Photobacterium andalusiense

Class: Amino-acid biosynthesis. Proteins placed by automatic annotation (unreviewed entries).

Sub-pathway: L-serine from 3-phospho-D-glycerate
Step 1 of 3: phosphoglycerate dehydrogenase (EC 1.1.1.95); 2-oxoglutarate reductase (EC 1.1.1.399). Genes: serA (PAND9192_02629, A0A1Y6MIC5)
  (2R)-3-phosphoglycerate + NAD(+) = 3-phosphooxypyruvate + NADH + H(+) [RHEA:12641]
  (R)-2-hydroxyglutarate + NAD(+) = 2-oxoglutarate + NADH + H(+) [RHEA:49612]
Step 2 of 3: phosphoserine transaminase (EC 2.6.1.52). Genes: serC (PAND9192_00372, A0A1Y6MAQ0)
  O-phospho-L-serine + 2-oxoglutarate = 3-phosphooxypyruvate + L-glutamate [RHEA:14329]
  4-(phosphooxy)-L-threonine + 2-oxoglutarate = (R)-3-hydroxy-2-oxo-4-phosphooxybutanoate + L-glutamate [RHEA:16573]
Step 3 of 3: phosphoserine phosphatase (EC 3.1.3.3). Genes: serB (PAND9192_03132, A0A1Y6MQF3)
  O-phospho-L-serine + H2O = L-serine + phosphate [RHEA:21208]
  O-phospho-D-serine + H2O = D-serine + phosphate [RHEA:24873]
